EMBL GEMs Methylobacterium gossipiicola Gh 105: Alternate Carbon Metabolism
Organism: Methylobacterium gossipiicola Gh 105
71 reactions and 58 genes.
The model file names no subsystems; reactions are grouped by the subsystem or pathway that their identifiers have in BiGG, VMH, KEGG or MetaCyc, so a group may be only a fragment of its pathway.

1. 2-dehydro-D-gluconate reductase (NADH)
   H+ + NADH + 2-Dehydro-D-gluconate → D-Gluconate + NAD+  (cytosol)
   Genes: WP_091975321.1

2. 5-dehydro-D-gluconate reductase, EC 1.1.1.69
   5-Dehydro-D-gluconate + H+ + NADPH ⇌ D-Gluconate + NADP+  (cytosol)
   Genes: WP_091969140.1

3. Gluconokinase, EC 2.7.1.12
   ATP + D-Gluconate → 6-Phospho-D-gluconate + ADP + H+  (cytosol)
   Genes: WP_091973491.1

4. 2-dehydro-D-gluconate reductase (NADPH), EC 1.1.1.215
   H+ + NADPH + 2-Dehydro-D-gluconate → D-Gluconate + NADP+  (cytosol)
   Genes: WP_091975321.1

5. Arabinose-5-phosphate isomerase, EC 5.3.1.13
   D-Ribulose 5-phosphate ⇌ D-Arabinose 5-phosphate  (cytosol)
   Genes: WP_091969959.1

6. N-acetylmuramate 6-phosphate hydrolase, EC 4.2.1.126
   N-acetylmuramate 6-phosphate + H2O → N-Acetyl-D-glucosamine 6-phosphate + D-Lactate  (cytosol)

7. Alcohol dehydrogenase (glycerol), EC 1.1.1.72
   D-Glyceraldehyde + H+ + NADH ⇌ Glycerol + NAD+  (cytosol)
   Genes: WP_091968779.1

8. Glycerol kinase, EC 2.7.1.30
   ATP + Glycerol → ADP + Glycerol 3-phosphate + H+  (cytosol)
   Genes: WP_091974095.1

9. Glycerol-3-phosphate dehydrogenase (NADP), EC 1.1.1.94
   Glycerol 3-phosphate + NADP+ ⇌ Dihydroxyacetone phosphate + H+ + NADPH  (cytosol)
   Genes: WP_091967738.1

10. Aldehyde dehydrogenase (propanal, NADP)
   H2O + NADP+ + Propanal → 2 H+ + NADPH + Propionate (n-C3:0)  (cytosol)
   Genes: WP_091969763.1

11. Acetate-CoA ligase (ADP-forming), EC 6.2.1.13
   ATP + CoA + Propionate (n-C3:0) → ADP + Phosphate + Propanoyl-CoA  (cytosol)
   Genes: WP_091974228.1

12. 2-methylcitrate synthase, EC 2.3.3.5
   H2O + Oxaloacetate + Propanoyl-CoA → 2-Methylcitrate + CoA + H+  (cytosol)
   Genes: WP_091975089.1

13. 2-methylcitrate dehydratase, EC 4.2.1.79
   2-Methylcitrate → Cis-2-Methylaconitate + H2O  (cytosol)

14. 2-methylisocitrate dehydratase, EC 4.2.1.99
   Cis-2-Methylaconitate + H2O ⇌ Methylisocitrate  (cytosol)
   Genes: WP_091971076.1

15. Methylisocitrate lyase, EC 4.1.3.30
   Methylisocitrate ⇌ Pyruvate + Succinate  (cytosol)

16. Pyruvate synthase
   2-Oxobutanoate + CoA + Ferredoxin (oxidized form 4:2) ⇌ CO2 + H+ + Propanoyl-CoA + Ferredoxin (reduced form 4:2)  (cytosol)

17. Butyraldehyde:ferredoxin oxidoreductase
   Butanal + H2O + Ferredoxin (oxidized form 4:2) ⇌ Butyrate (n-C4:0) + 3 H+ + Ferredoxin (reduced form 4:2)  (cytosol)

18. 4-methyl-2-oxopentaoate dehydrogenase (ferredoxin)
   4-Methyl-2-oxopentanoate + CoA + Ferredoxin (oxidized form 4:2) ⇌ CO2 + H+ + Isovaleryl-CoA + Ferredoxin (reduced form 4:2)  (cytosol)

19. 3-methyl-2-oxobutanoate dehydrogenase (ferredoxin)
   3-Methyl-2-oxobutanoate + CoA + Ferredoxin (oxidized form 4:2) ⇌ CO2 + H+ + Isobutyryl-CoA + Ferredoxin (reduced form 4:2)  (cytosol)

20. 3-methyl-2-oxopentanoate dehydrogenase (ferredoxin)
   (S)-3-Methyl-2-oxopentanoate + CoA + Ferredoxin (oxidized form 4:2) ⇌ CO2 + H+ + 2-Methylbutanoyl-CoA + Ferredoxin (reduced form 4:2)  (cytosol)

21. Allantoate amidohydrolase, EC 3.5.3.9
   Allantoate + 2 H+ + 2 H2O → CO2 + 2 Ammonium + (-)-Ureidoglycolate  (cytosol)

22. L-fucose isomerase, EC 5.3.1.3
   D Arabinose ⇌ D-Ribulose  (cytosol)
   Genes: WP_091973903.1

23. 3,5-cyclic-nucleotide phosphodiesterase
   H2O + Cyclic diguanosine monophosphate → H+ + 5-Phosphoguanylyl(3->5)guanosine  (cytosol)
   Genes: WP_091969153.1 or WP_091969530.1 or WP_091969622.1 or WP_091971014.1 or WP_091972380.1 or WP_091974027.1 or WP_091974283.1 or WP_091975493.1

24. D(-)-tartrate dehydratase, EC 4.2.1.81
   D-tartrate → H2O + Oxaloacetate  (cytosol)
   Genes: WP_091968495.1

25. Beta-fructofuranosidase, EC 3.2.1.26
   H2O + Sucrose 6-phosphate → D-Fructose + D-Glucose 6-phosphate  (cytosol)

26. Hexokinase (D-fructose:ATP), EC 2.7.1.4
   ATP + D-Fructose → ADP + D-Fructose 6-phosphate + H+  (cytosol)
   Genes: WP_091968605.1

27. Mannose-6-phosphate isomerase, EC 5.3.1.8
   D-Mannose 6-phosphate ⇌ D-Fructose 6-phosphate  (cytosol)
   Genes: WP_091968720.1

28. Phosphoglucomutase, EC 5.4.2.5
   D-Glucose 1-phosphate ⇌ D-Glucose 6-phosphate  (cytosol)
   Genes: WP_091968186.1 or WP_091968834.1 or WP_091974522.1

29. Alpha,alpha-trehalose-phosphate synthase (UDP-forming), EC 2.4.1.15
   D-Glucose 6-phosphate + UDPglucose → H+ + Alpha,alpha'-Trehalose 6-phosphate + UDP  (cytosol)
   Genes: WP_091969485.1

30. Trehalose-6-phosphate hydrolase, EC 3.2.1.93
   H2O + Alpha,alpha'-Trehalose 6-phosphate → D-Glucose 6-phosphate + D-Glucose  (cytosol)
   Genes: WP_091969490.1

31. Trehalose-phosphatase, EC 3.1.3.12
   H2O + Alpha,alpha'-Trehalose 6-phosphate → Phosphate + Trehalose  (cytosol)
   Genes: WP_091969485.1 or WP_091974207.1

32. Maltose trehalose isomerase, EC 5.4.99.16
   Trehalose ⇌ Maltose  (cytosol)
   Genes: WP_091969491.1

33. Amylomaltase (maltotriose), EC 2.4.1.25
   Maltose + Maltotriose → D-Glucose + Maltotetraose  (cytosol)

34. Amylomaltase (maltotetraose), EC 2.4.1.25
   Maltose + Maltotetraose → D-Glucose + Maltopentaose  (cytosol)

35. Amylomaltase (maltopentaose), EC 2.4.1.25
   Maltose + Maltopentaose → D-Glucose + Maltohexaose  (cytosol)

36. Maltooligosyltrehalose synthase (maltohexaose)
   Maltohexaose → Maltotetraosyltrehalose  (cytosol)
   Genes: WP_091969489.1

37. Maltooligosyltrehalose trehalohydrolase (maltotetraosyltrehalose)
   H2O + Maltotetraosyltrehalose → Maltotetraose + Trehalose  (cytosol)
   Genes: WP_091969488.1

38. Maltooligosyltrehalose synthase (maltotetraose)
   Maltotetraose → Maltosyltrehalose  (cytosol)
   Genes: WP_091969489.1

39. Maltooligosyltrehalose trehalohydrolase (maltosyltrehalose)
   H2O + Maltosyltrehalose → Maltose + Trehalose  (cytosol)
   Genes: WP_091969488.1

40. Alpha,alpha-trehalase, EC 3.2.1.28
   H2O + Trehalose → 2 D-Glucose  (cytosol)

41. Maltooligosyltrehalose synthase (maltopentaose)
   Maltopentaose → Maltotriosyltrehalose  (cytosol)
   Genes: WP_091969489.1

42. Maltooligosyltrehalose trehalohydrolase (maltotriosyltrehalose)
   H2O + Maltotriosyltrehalose → Maltotriose + Trehalose  (cytosol)
   Genes: WP_091969488.1

43. Glucarate dehydratase, EC 4.2.1.40
   D-Glucarate → 5-Dehydro-4-deoxy-D-glucarate + H2O  (cytosol)

44. 5-dehydro-4-deoxyglucarate aldolase, EC 4.1.2.20
   5-Dehydro-4-deoxy-D-glucarate → 2-Hydroxy-3-oxopropanoate + Pyruvate  (cytosol)
   Genes: WP_091972740.1

45. Hydroxypyruvate isomerase, EC 5.3.1.22
   Hydroxypyruvate ⇌ 2-Hydroxy-3-oxopropanoate  (cytosol)
   Genes: WP_091972967.1

46. Hydroxypyruvate reductase (NADH), EC 1.1.1.81
   H+ + Hydroxypyruvate + NADH → (R)-Glycerate + NAD+  (cytosol)
   Genes: WP_091967832.1 or WP_091968264.1 or WP_091975321.1

47. Hydroxypyruvate reductase (NADPH), EC 1.1.1.81
   H+ + Hydroxypyruvate + NADPH → (R)-Glycerate + NADP+  (cytosol)
   Genes: WP_091975321.1

48. Ketoinositol reductase
   Myo-Inositol + NADP+ ⇌ H+ + NADPH + 2-Inosose  (cytosol)
   Genes: WP_091972679.1

49. Lactaldehyde dehydrogenase, EC 1.2.1.22
   H2O + L-Lactaldehyde + NAD+ → 2 H+ + L-Lactate + NADH  (cytosol)
   Genes: WP_091968779.1 or WP_091969763.1

50. Lacaldehyde reductase (S-propane-1,2-diol forming), EC 1.1.1.77
   H+ + L-Lactaldehyde + NADH ⇌ (S)-Propane-1,2-diol + NAD+  (cytosol)

51. Malate decarboxylating oxidoreductase (decarboxylating), EC 1.1.1.83
   D-Malate + NAD+ → CO2 + NADH + Pyruvate  (cytosol)

52. Methylmalonyl-CoA mutase
   Succinyl-CoA → (S)-Methylmalonyl-CoA  (cytosol)
   Genes: WP_091967595.1

53. Methylmalonyl-CoA epimerase, EC 5.1.99.1
   (R)-Methylmalonyl-CoA ⇌ (S)-Methylmalonyl-CoA  (cytosol)
   Genes: WP_091968695.1

54. Methylmalonyl-CoA mutase, EC 5.4.99.2
   Succinyl-CoA → (R)-Methylmalonyl-CoA  (cytosol)
   Genes: WP_091967595.1 or (WP_091968438.1 and WP_091972538.1)

55. Maltooligosyltrehalose synthase (maltoheptaose)
   Maltoheptaose → Maltopentaosyltrehalose  (cytosol)
   Genes: WP_091969489.1

56. Maltooligosyltrehalose trehalohydrolase (maltopentaosyltrehalose)
   H2O + Maltopentaosyltrehalose → Maltopentaose + Trehalose  (cytosol)
   Genes: WP_091969488.1

57. Phosphoglycolate phosphatase, EC 3.1.3.18
   2-Phosphoglycolate + H2O → Glycolate + Phosphate  (cytosol)
   Genes: WP_091970627.1 or WP_091970636.1 or WP_091972758.1 or WP_091972861.1 or WP_091973180.1 or WP_091974522.1

58. Glycolate oxidase
   Glycolate + Ubiquinone-8 → Glyoxylate + Ubiquinol-8  (cytosol)
   Genes: (WP_091971349.1 and WP_091974754.1) or (WP_091971349.1 and WP_091974754.1 and WP_091974784.1)

59. Glycolate oxidase
   Glycolate + Menaquinone 8 → Glyoxylate + Menaquinol 8  (cytosol)
   Genes: (WP_091971349.1 and WP_091974754.1) or (WP_091971349.1 and WP_091974754.1 and WP_091974784.1)

60. Glycolate oxidase
   2-Demethylmenaquinone 8 + Glycolate → 2-Demethylmenaquinol 8 + Glyoxylate  (cytosol)
   Genes: (WP_091971349.1 and WP_091974754.1) or (WP_091971349.1 and WP_091974754.1 and WP_091974784.1)

61. Phosphomannomutase, EC 5.4.2.8
   D-Mannose 1-phosphate ⇌ D-Mannose 6-phosphate  (cytosol)
   Genes: WP_091973850.1

62. Mannose 6-phosphate phosphatase
   H2O + D-Mannose 6-phosphate → D-Mannose + Phosphate  (cytosol)
   Genes: WP_091971552.1

63. Hexokinase (D-mannose:ATP), EC 2.7.1.7
   ATP + D-Mannose → ADP + H+ + D-Mannose 6-phosphate  (cytosol)

64. Phosphopentomutase, EC 5.4.2, 5.4.2.2, 5.4.2.7
   Alpha-D-Ribose 1-phosphate ⇌ Alpha-D-Ribose 5-phosphate  (cytosol)
   Genes: WP_091969184.1 or WP_091971163.1

65. Phosphopentomutase 2 (deoxyribose), EC 5.4.2.7
   2-Deoxy-D-ribose 1-phosphate ⇌ 2-Deoxy-D-ribose 5-phosphate  (cytosol)
   Genes: WP_091971163.1

66. Deoxyribose-phosphate aldolase, EC 4.1.2.4
   2-Deoxy-D-ribose 5-phosphate → Acetaldehyde + Glyceraldehyde 3-phosphate  (cytosol)
   Genes: WP_091975474.1

67. Aldehyde dehydrogenase (acetaldehyde, NAD), EC 1.2.1.5
   Acetaldehyde + H2O + NAD+ → Acetate + 2 H+ + NADH  (cytosol)
   Genes: WP_091969763.1

68. Aldehyde dehydrogenase (acetaldehyde, NADP), EC 1.2.1.5
   Acetaldehyde + H2O + NADP+ → Acetate + 2 H+ + NADPH  (cytosol)
   Genes: WP_091969763.1

69. UDPglucose 4-epimerase, EC 5.1.3.2
   UDPglucose ⇌ UDPgalactose  (cytosol)
   Genes: WP_091967605.1 or WP_091968082.1

70. Formyl-CoA Transferase, EC 2.8.3.16
   Formyl-CoA + Oxalate ⇌ Formate + Oxalyl-CoA  (cytosol)
   Genes: WP_091975131.1

71. Oxalyl-CoA decarboxylase, EC 4.1.1.8
   H+ + Oxalyl-CoA → CO2 + Formyl-CoA  (cytosol)
   Genes: WP_091975190.1

Genes: WP_091975321.1, WP_091969140.1, WP_091969959.1, WP_091974228.1, WP_091968779.1, WP_091969763.1, WP_091973903.1, WP_091969153.1, WP_091969530.1, WP_091969622.1, WP_091971014.1, WP_091972380.1, WP_091974027.1, WP_091974283.1, WP_091975493.1, WP_091975474.1, WP_091968495.1, WP_091975131.1, WP_091967738.1, WP_091972740.1, WP_091971349.1, WP_091974754.1, WP_091974784.1, WP_091974095.1, WP_091973491.1, WP_091968605.1, WP_091972967.1, WP_091967832.1, WP_091968264.1, WP_091972679.1, WP_091968720.1, WP_091975089.1, WP_091971076.1, WP_091968695.1, WP_091967595.1, WP_091968438.1, WP_091972538.1, WP_091971552.1, WP_091969488.1, WP_091969489.1, WP_091969491.1, WP_091975190.1, WP_091970627.1, WP_091970636.1, WP_091972758.1, WP_091972861.1, WP_091973180.1, WP_091974522.1, WP_091968186.1, WP_091968834.1, WP_091973850.1, WP_091969184.1, WP_091971163.1, WP_091969490.1, WP_091969485.1, WP_091974207.1, WP_091967605.1, WP_091968082.1